# Multi-process regulation > phosphatidylinositol and inositol phosphate system > degradation > 5-phosphatase activities > type-II inositol-polyphosphate 5-phosphatase

Organism: Triticum aestivum
Source: MapMan bin assignment (PLAZA 5.0)

Genes assigned to this bin (9):
LOC123085310 LOC123092734 LOC123098029 LOC123104258 LOC123112522 LOC123122022 LOC123151578 LOC123155975 LOC123164738

Identifier: 27.5.2.4.2
Parent bin: Multi-process regulation > phosphatidylinositol and inositol phosphate system > degradation > 5-phosphatase activities
